Organism: Mus musculus (translated from human by orthology)
Evidence: text mining, prediction, high-throughput screens or automatic expansion of pathway diagrams; not curated as such by hand

Text-mined or predicted regulation:
1. Transcription factors without a cited paper, each regulates transcription of [this gene product]: Cebpa, Ctcf, Egr1, Prdm14 [PAZAR, DoRothEA confidence D]; Ep300, Foxa1, Foxa2, Hdac2, Hnf4a, Hnf4g [ENCODE-distal]; Rad21 [ENCODE-proximal]; Znf740 [ReMap, DoRothEA confidence D]

Target: Rnd2
Identifier: Q9QYM5
Protein name: Rho-related GTP-binding protein RhoN